A KEGG organism pathway
Organism: Desulfosporosinus meridiei (Prokaryotes > Bacteria > Clostridia > Desulfosporosinus)
Genes are placed on KEGG's reference pathway by orthology. The organism may not use every step.

Genes:
  Desmer_2866: UDP-N-acetylmuramyl pentapeptide phosphotransferase/UDP-N-acetylglucosamine-1-phosphate transferase [K02851; EC 2.7.8.33, 2.7.8.35]
  Desmer_0223: serine O-acetyltransferase [K00640; EC 2.3.1.30]

The pathway described above: Exopolysaccharide biosynthesis - Desulfosporosinus meridiei
KEGG pathway dmi00543
Class: Metabolism > Glycan biosynthesis and metabolism
